EMBL GEMs Paenibacillus borealis DSM 13188: Amino acids and related molecules
Organism: Paenibacillus borealis DSM 13188
15 reactions and 12 genes.
The model file names no subsystems; reactions are grouped by the subsystem or pathway that their identifiers have in BiGG, VMH, KEGG or MetaCyc, so a group may be only a fragment of its pathway.

- (R)-2,3-Dihydroxy-3-methylpentanoate => H2O + R 2 Oxo 3 methylpentanoate in the cytosol. Dihydroxy acid dehydratase  2 3 dihydroxy 3 methylpentanoate, encoded by WP_042211484.1.
- H2O + L-Isoleucine + NAD+ <=> H+ + NADH + Ammonium + R 2 Oxo 3 methylpentanoate in the cytosol. Isoleucine dehydrogenase (EC 1.4.1.20, 1.4.1.9), encoded by WP_042210766.1.
- NAD+ + 3-Hydroxy-2-methylpropanoate => H+ + NADH + 2R 2 Methyl 3 oxopropanoate in the cytosol. 3 hydroxyisobutyrate dehydrogenase, no gene assigned.
- L-Glutamine + 5-[(5-phospho-1-deoxyribulos-1-ylamino)methylideneamino]-1-(5-phosphoribosyl)imidazole-4-carboxamide => 5-Amino-1-(5-Phospho-D-ribosyl)imidazole-4-carboxamide + D-erythro-1-(Imidazol-4-yl)glycerol 3-phosphate + L-Glutamate + 2 H+ in the cytosol. Imidazole glycerol 3 phosphate synthase (EC 2.4.2.-, 4.1.3.-, 4.3.2.), encoded by WP_042210013.1.
- D-erythro-1-(Imidazol-4-yl)glycerol 3-phosphate + H+ => H2O + 3-(Imidazol-4-yl)-2-oxopropyl phosphate in the cytosol. Imidazoleglycerol phosphate dehydratase (EC 4.2.1.19), encoded by WP_042210010.1.
- L-Glutamate + 3-(Imidazol-4-yl)-2-oxopropyl phosphate => 2-Oxoglutarate + H+ + L-Histidinol phosphate in the cytosol. Histidinol phosphate transaminase (EC 2.6.1.9), encoded by WP_042210011.1 or WP_042215504.1.
- N2-Acetyl-L-ornithine + L-Glutamate <=> N-Acetyl-L-glutamate + L Ornithine in the cytosol. Ornithine transacetylase (EC 2.3.1.35), encoded by WP_042218046.1.
- Carbamoyl phosphate + L Ornithine <=> L-Citrulline + H+ + Phosphate in the cytosol. Ornithine carbamoyltransferase (EC 2.1.3.3), encoded by WP_042140216.1.
- CoA + NAD+ + S Methylmalonate semialdehyde => CO2 + NADH + Propanoyl-CoA in the cytosol. Methylmalonate semialdehyde dehydrogenase  acylating, encoded by WP_042218253.1.
- H+ + H2O + 1-(5-Phosphoribosyl)-AMP => 1-(5-Phosphoribosyl)-5-[(5-phosphoribosylamino)methylideneamino]imidazole-4-carboxamide in the cytosol. Phosphoribosyl AMP cyclohydrolase (EC 3.5.4.19), encoded by WP_042210014.1.
- L-Cysteate => CO2 + Taurine in the cytosol. Sulfinoalanine decarboxylase (EC 4.1.1.15, 4.1.1.29), no gene assigned.
- O-Succinyl-L-homoserine + Methanethiol => H+ + L-Methionine + Succinate in the cytosol. O succinylhomoserine lyase  methanethiol (EC 4.2.99.9), encoded by WP_042211574.1.
- Hydrogen peroxide + L-Methionine => H2O + L Methionine S oxide in the cytosol. L methionine S oxide reductase  H2O2, encoded by WP_042216039.1.
- Reduced thioredoxin + L Methionine S oxide => H2O + L-Methionine + Oxidized thioredoxin in the cytosol. L methionine S oxide reductase  trdrd (EC 1.8.4.13, 1.8.4.14), encoded by WP_042216039.1.
- L-Cysteine + H2O => H+ + Hydrogen sulfide + Ammonium + Pyruvate in the cytosol. Tryptophanase  L cysteine (EC 4.4.1.1, 4.4.1.28, 4.4.1.8), encoded by WP_042211574.1.